Organism: Lolium perenne
Source: MapMan bin assignment (PLAZA 5.0)

Genes assigned to this bin (1):
- V3.Lp_chr6_0G16096

MapMan bin: RNA processing > RNA modification > tRNA methylation > TRM9-TRM112 tRNA uridine-methyltransferase complex > component TRM9
Identifier: 16.5.7.4.1
Parent bin: RNA processing > RNA modification > tRNA methylation > TRM9-TRM112 tRNA uridine-methyltransferase complex
